MapMan bin: Protein biosynthesis > ribosome biogenesis > small ribosomal subunit (SSU) > SSU proteome > component eS1
Species: Zea mays
Database: MapMan bin assignment (MapMan store resource 537)
Identifier: 17.1.3.1.1
Parent bin: Protein biosynthesis > ribosome biogenesis > small ribosomal subunit (SSU) > SSU proteome

Genes assigned to this bin (4):
LOC100273118, LOC100282717, LOC100286214, LOC103639467
